Glycolysis in Capnocytophaga leadbetteri

Class: Carbohydrate degradation. Proteins placed by automatic annotation (unreviewed entries).

Sub-pathway: D-glyceraldehyde 3-phosphate and glycerone phosphate from D-glucose
Step 2 of 4: glucose-6-phosphate isomerase (EC 5.3.1.9). Genes: pgi (CGC53_05970, A0A250F9W6)
  alpha-D-glucose 6-phosphate = beta-D-fructose 6-phosphate [RHEA:11816]
Step 3 of 4: 6-phosphofructokinase (EC 2.7.1.11). Genes: pfkA (CGC53_02480, A0A250F826)
  beta-D-fructose 6-phosphate + ATP = beta-D-fructose 1,6-bisphosphate + ADP + H(+) [RHEA:16109]
Step 4 of 4: fructose-bisphosphate aldolase (EC 4.1.2.13). Genes: CGC53_00585 (A0A250FCL0), fda (CGC53_06720, A0A250FDI6)
  beta-D-fructose 1,6-bisphosphate = D-glyceraldehyde 3-phosphate + dihydroxyacetone phosphate [RHEA:14729]

Sub-pathway: D-glyceraldehyde 3-phosphate from glycerone phosphate
Step 1 of 1: triose-phosphate isomerase (EC 5.3.1.1). Genes: tpiA (CGC53_10150, A0A250FBZ9)
  D-glyceraldehyde 3-phosphate = dihydroxyacetone phosphate [RHEA:18585]

Sub-pathway: pyruvate from D-glyceraldehyde 3-phosphate
Step 2 of 5: phosphoglycerate kinase (EC 2.7.2.3). Genes: pgk (CGC53_07420, A0A250FAM4)
  (2R)-3-phosphoglycerate + ATP = (2R)-3-phospho-glyceroyl phosphate + ADP [RHEA:14801]
Step 3 of 5: phosphoglycerate mutase (2,3-diphosphoglycerate-dependent) (EC 5.4.2.11); phosphoglycerate mutase (2,3-diphosphoglycerate-independent) (EC 5.4.2.12). Genes: gpmA (CGC53_00735, A0A250F757)
  (2R)-2-phosphoglycerate = (2R)-3-phosphoglycerate [RHEA:15901]
Step 4 of 5: phosphopyruvate hydratase (EC 4.2.1.11). Genes: eno (CGC53_08295, A0A250FB27)
  (2R)-2-phosphoglycerate = phosphoenolpyruvate + H2O [RHEA:10164]
Step 5 of 5: pyruvate kinase (EC 2.7.1.40). Genes: pyk (CGC53_07310, A0A250FDU1)
  pyruvate + ATP = phosphoenolpyruvate + ADP + H(+) [RHEA:18157]
